Organism: Fragaria vesca
Source: MapMan bin assignment (PLAZA 5.0)

PH-sensor protein (1):
FvH4_2g26970

Xanthophyll cycle (2):
FvH4_6g01130, FvH4_1g16080

Regulatory protein (13):
FvH4_4g23690, FvH4_4g07650, FvH4_2g00810, FvH4_2g02770, FvH4_6g03530, FvH4_4g09430, FvH4_6g03490, FvH4_4g23340, FvH4_6g03510, FvH4_5g29750, FvH4_5g04910, FvH4_6g03520, FvH4_4g23500

Regulatory protein (1):
FvH4_4g00180

Regulatory protein (1):
FvH4_3g27991

MapMan bin: Photosynthesis > photophosphorylation > photosystem II > photosynthetic acclimation > non-photochemical quenching (NPQ) > qE/qZ-type quenching
Identifier: 1.1.1.5.3.1
Parent bin: Photosynthesis > photophosphorylation > photosystem II > photosynthetic acclimation > non-photochemical quenching (NPQ)
Child terms with annotated genes: Photosynthesis > photophosphorylation > photosystem II > photosynthetic acclimation > non-photochemical quenching (NPQ) > qE/qZ-type quenching > pH-sensor protein (PsbS) (1); Photosynthesis > photophosphorylation > photosystem II > photosynthetic acclimation > non-photochemical quenching (NPQ) > qE/qZ-type quenching > xanthophyll cycle (2); Photosynthesis > photophosphorylation > photosystem II > photosynthetic acclimation > non-photochemical quenching (NPQ) > qE/qZ-type quenching > regulatory protein (FLAP1) (13); Photosynthesis > photophosphorylation > photosystem II > photosynthetic acclimation > non-photochemical quenching (NPQ) > qE/qZ-type quenching > regulatory protein (DLDG1) (1); Photosynthesis > photophosphorylation > photosystem II > photosynthetic acclimation > non-photochemical quenching (NPQ) > qE/qZ-type quenching > regulatory protein (YCF10) (1)
